MapMan bin: Vesicle trafficking > multi-pathway trafficking regulation > vesicle tethering > RAB5-RAB7-dependent pathway > MON1-CCZ1 RAB7 nucleotide exchange factor complex > component MON1/SAND
Species: Physcomitrium patens
Database: MapMan bin assignment (MapMan store resource 542)
Identifier: 22.5.2.5.5.1
Parent bin: Vesicle trafficking > multi-pathway trafficking regulation > vesicle tethering > RAB5-RAB7-dependent pathway > MON1-CCZ1 RAB7 nucleotide exchange factor complex

Genes assigned to this bin (2):
- pp3c10_13820v3.1
- pp3c3_30360v3.1
